A KEGG organism pathway
Organism: Planktothrix agardhii (Prokaryotes > Bacteria > Cyanobacteriota > Planktothrix)
Projected from a reference pathway through KEGG orthologs, so not all of it need apply to this organism.
Only part of this genome's gene assignments is listed here.

Genes:
metH (NIES204_40230): 5-methyltetrahydrofolate--homocysteine methyltransferase [K00548; EC 2.1.1.13]
NIES204_03020: serine hydroxymethyltransferase [K00600; EC 2.1.2.1]
NIES204_27710: 5-formyltetrahydrofolate cyclo-ligase [K01934; EC 6.3.3.2]

The pathway described above: Folate transport and metabolism - Planktothrix agardhii
KEGG pathway pagh04981
Class: Organismal Systems > Digestive system
